Interferon gamma signaling

Organism: Mus musculus
Source: Reactome R-MMU-877300; GO: type II interferon-mediated signaling pathway (GO:0060333)

Inferred computationally, by protein orthology, from the curated human pathway; names of forms and residue numbers follow that pathway's proteins.

Parent pathway: Interferon Signaling
Sub-pathways:
- IFNG signaling activates MAPKs
- Regulation of IFNG signaling

Evidence (PubMed): 9462485, 14525967, 9143700, 18929502

Steps, following the curated links (steps without a link are placed after those that make their inputs):

1. IFNG dimer binds IFNGR
Inputs: IFNGR1:JAK1:INFGR2:JAK2 [plasma membrane] + IFNG dimer [extracellular region]
Outputs: IFNG:IFNGR1:JAK1:IFNGR2:JAK2 [plasma membrane]
Where:
  IFNGR1:JAK1:INFGR2:JAK2 = complex of 2 IFNGR1:JAK1, 2 IFNGR2:JAK2
  IFNGR1:JAK1 = complex of JAK1, IFNGR1
  IFNGR2:JAK2 = complex of JAK2, IFNGR2
  IFNG dimer = complex of 2 IFNG
  IFNG:IFNGR1:JAK1:IFNGR2:JAK2 = complex of IFNGR1:JAK1:INFGR2:JAK2, IFNG dimer
Evidence (PubMed): 8550631, 12438563, 7615558, 7673114, 10986460, 7617032, 16467876, 1396683
Followed by: step 2

2. Phosphorylation of JAK2
Inputs: 2 ATP [cytosol] + IFNG:IFNGR1:JAK1:IFNGR2:JAK2 [plasma membrane]
Outputs: 2 ADP [cytosol] + IFNG:IFNGR1:JAK1:IFNGR2:p-JAK2 [plasma membrane]
Catalysed by: IFNG:IFNGR1:JAK1:IFNGR2:JAK2 [plasma membrane], protein tyrosine kinase activity (active unit: JAK2) (EC 2.7.10.2)
Where:
  IFNG:IFNGR1:JAK1:IFNGR2:p-JAK2 = complex of IFNGR complex with p-JAK2, IFNG dimer
  IFNGR complex with p-JAK2 = complex of 2 IFNGR1:JAK1, 2 IFNGR2:p-JAK2
  IFNGR2:p-JAK2 = complex of p-Y1007-JAK2 (Jak2), IFNGR2
  p-Y1007-JAK2 (Jak2): with O4'-phospho-L-tyrosine at 1007
Evidence (PubMed): 15143187, 20304997, 15530433, 9111318
Followed by: step 3
Leads on, in another pathway, to: SOCS-1 and SOCS-3 binds to p-JAK2 (in Regulation of IFNG signaling)

3. Transphosphorylation of JAK1
Inputs: 2 ATP [cytosol] + IFNG:IFNGR1:JAK1:IFNGR2:p-JAK2 [plasma membrane]
Outputs: 2 ADP [cytosol] + IFNG:IFNGR1:p-JAK1:IFNGR2:p-JAK2 [plasma membrane]
Catalysed by: IFNG:IFNGR1:JAK1:IFNGR2:p-JAK2 [plasma membrane], protein tyrosine kinase activity (active unit: p-Y1007-JAK2 (Jak2)) (EC 2.7.10.2)
Negative regulators: PTPN6 [cytosol] | IFNG:IFNGR1:JAK1:IFNGR2:p-JAK2:SOCS-1/-3 [plasma membrane]
Where:
  IFNG:IFNGR1:p-JAK1:IFNGR2:p-JAK2 = complex of IFNGR complex with p-JAK, IFNG dimer
  IFNGR complex with p-JAK = complex of 2 IFNGR2:p-JAK2, 2 IFNGR1:p-JAK1
  IFNGR1:p-JAK1 = complex of IFNGR1, p-Y-JAK1 (Jak1)
  p-Y-JAK1 (Jak1): with O4'-phospho-L-tyrosine
  IFNG:IFNGR1:JAK1:IFNGR2:p-JAK2:SOCS-1/-3 = complex of SOCS-1 and SOCS-3, IFNG:IFNGR1:JAK1:IFNGR2:p-JAK2
  SOCS-1 and SOCS-3 = any of SOCS1, Socs3
Evidence (PubMed): 14525967, 8631301
Followed by: step 10, step 4
Leads on, in another pathway, to: Activated JAK1 binds RAF1 (in IFNG signaling activates MAPKs)

4. Phosphorylation of IFNGR1 by JAK kinases
Inputs: 2 ATP [cytosol] + IFNG:IFNGR1:p-JAK1:IFNGR2:p-JAK2 [plasma membrane]
Outputs: IFNG:p-IFNGR1:p-JAK1:IFNGR2:p-JAK2 [plasma membrane] + 2 ADP [cytosol]
Catalysed by: IFNG:IFNGR1:p-JAK1:IFNGR2:p-JAK2 [plasma membrane], protein tyrosine kinase activity (active unit: p-Y-JAK1 (Jak1)) (EC 2.7.10.2)
Where:
  IFNG:p-IFNGR1:p-JAK1:IFNGR2:p-JAK2 = complex of p-IFNGR1:pJAK1:IFNGR2:p-JAK2, IFNG dimer
  p-IFNGR1:pJAK1:IFNGR2:p-JAK2 = complex of 2 IFNGR2:p-JAK2, 2 p-IFNGR1:p-JAK1
  p-IFNGR1:p-JAK1 = complex of p-Y-JAK1 (Jak1), phospho-Ifngr1
  phospho-Ifngr1: with O4'-phospho-L-tyrosine at 457
Evidence (PubMed): 7514165, 16237089, 14525967, 9143700
Followed by: step 5

5. Binding of STAT1 to p-IFNGR1
Inputs: IFNG:p-IFNGR1:p-JAK1:IFNGR2:p-JAK2 [plasma membrane] + 2 STAT1-1 [cytosol]
Outputs: STAT1 bound to p-IFNGR1 [plasma membrane]
Where:
  STAT1 bound to p-IFNGR1 = complex of IFNG:p-IFNGR1:p-JAK1:IFNGR2:p-JAK2, 2 STAT1-1
Evidence (PubMed): 8156998, 12040185, 7796299
Followed by: step 6

6. Phosphorylation of STAT1 by JAK kinases
Inputs: 2 ATP [cytosol] + STAT1 bound to p-IFNGR1 [plasma membrane]
Outputs: 2 ADP [cytosol] + p-STAT1(Y701) bound to p-IFNGR1 [plasma membrane]
Catalysed by: STAT1 bound to p-IFNGR1 [plasma membrane], protein tyrosine kinase activity (active unit: p-Y1007-JAK2 (Jak2)) (EC 2.7.10.2)
Where:
  p-STAT1(Y701) bound to p-IFNGR1 = complex of p-Y701-STAT1-1 dimer, IFNG:p-IFNGR1:p-JAK1:IFNGR2:p-JAK2
  p-Y701-STAT1-1 dimer = complex of 2 phospho-Stat1(1-750) {O4'-phospho-L-tyrosine at 701}
Evidence (PubMed): 7657660, 12040185, 8631301, 7690989
Followed by: step 7

7. Phosphorylation of STAT1 at Ser727
Inputs: 2 ATP [cytosol] + p-STAT1(Y701) bound to p-IFNGR1 [plasma membrane]
Outputs: p-STAT1 dimer bound to p-IFNGR1 [plasma membrane] + 2 ADP [cytosol]
Catalysed by: CaMKII and PKC-delta [cytosol], diacylglycerol-dependent, calcium-independent serine/threonine kinase activity (EC 2.7.11.13)
Where:
  p-STAT1 dimer bound to p-IFNGR1 = complex of IFNG-activated factor (GAF), IFNG:p-IFNGR1:p-JAK1:IFNGR2:p-JAK2
  IFNG-activated factor (GAF) = complex of 2 phospho-Stat1(1-750) {O4'-phospho-L-tyrosine at 701, O-phospho-L-serine at 727}
  CaMKII and PKC-delta = any of CaMKII, PRKCD
  CaMKII = complex of 8 CaMKII alpha/beta, 4 CaMKII delta/gamma
  CaMKII alpha/beta = any of p-T286-CAMK2A (Camk2a), p-T287-CAMK2B (Camk2b)
  p-T286-CAMK2A (Camk2a): with O-phospho-L-threonine at 286
  p-T287-CAMK2B (Camk2b): with O-phospho-L-threonine at 287
  CaMKII delta/gamma = any of p-T287-CAMK2G (Camk2g), p-T287-CAMK2D (Camk2d)
  p-T287-CAMK2G (Camk2g): with O-phospho-L-threonine at 287
  p-T287-CAMK2D (Camk2d): with O-phospho-L-threonine at 287
Evidence (PubMed): 15322115, 11972023
Followed by: step 8

8. Release of STAT1 dimer from active receptor unit
Inputs: p-STAT1 dimer bound to p-IFNGR1 [plasma membrane]
Outputs: IFNG-activated factor (GAF) [cytosol] + IFNG:p-IFNGR1:p-JAK1:IFNGR2:p-JAK2 [plasma membrane]
Evidence (PubMed): 12915721, 7510216, 18591661
Followed by: step 9

9. Translocation of STAT1 dimer to nucleus
Inputs: IFNG-activated factor (GAF) [cytosol]
Outputs: p-STAT1 homodimer [nucleoplasm]
Where:
  p-STAT1 homodimer = complex of 2 phospho-Stat1(1-750) {O4'-phospho-L-tyrosine at 701, O-phospho-L-serine at 727}
Evidence (PubMed): 12915721, 7510216, 10982844
Leads on, in another pathway, to: Dephosphorylation of p-STAT1 dimer by nuclear isoform of TCPTP (in Regulation of IFNG signaling); PIAS1 binds p-STAT1 dimer (in Regulation of IFNG signaling)

10. JAK2-activated MAPKs phosphorylate YBX1
Inputs: 2 ATP + YBX1
Outputs: 2 ADP + phospho-Ybx1
Location: cytosol
Catalysed by: p-ERK dimer, protein serine/threonine kinase activity (EC 2.7.11.-)
Activated by: IFNG:IFNGR1:p-JAK1:IFNGR2:p-JAK2 [plasma membrane]
Where:
  phospho-Ybx1: with O-phospho-L-serine at 32, O-phospho-L-serine at 36
  p-ERK dimer = any of p-T202, Y204 MAPK3 dimer, p-T185,Y187 MAPK1 dimer
  p-T202, Y204 MAPK3 dimer = complex of 2 p-T202,Y204-MAPK3 (Mapk3)
  p-T202,Y204-MAPK3 (Mapk3): with O-phospho-L-threonine at 202, O4'-phospho-L-tyrosine at 204
  p-T185,Y187 MAPK1 dimer = complex of 2 p-T185,Y187-MAPK1 (Mapk1)
  p-T185,Y187-MAPK1 (Mapk1): with O-phospho-L-threonine at 185, O4'-phospho-L-tyrosine at 187
Evidence (PubMed): 12446674, 16278212, 33239784
Follows, from another pathway: JAK1-activated RAF1 phosphorylates MAPKs (in IFNG signaling activates MAPKs)
Followed by: step 11

11. Phosphorylated YBX1 translocates to the nucleus
Inputs: phospho-Ybx1 [cytosol]
Outputs: phospho-Ybx1 [nucleoplasm]
Evidence (PubMed): 12446674, 33239784

12. IFNGR1:JAK1:INFGR2:JAK2 binds JAK1,2 inhibitors
Inputs: IFNGR1:JAK1:INFGR2:JAK2 [plasma membrane] + JAK1,2 inhibitors [cytosol]
Outputs: IFNGR1:JAK1:INFGR2:JAK2:JAK1,2 inhibitors [plasma membrane]
Where:
  JAK1,2 inhibitors = any of LY3009104, INC424, CP-690550, delgocitinib
  LY3009104 = baricitinib [Guide to Pharmacology:7792]
  INC424 = ruxolitinib [Guide to Pharmacology:5688]
  CP-690550 = tofacitinib [Guide to Pharmacology:5677]
  delgocitinib = delgocitinib [Guide to Pharmacology:9619]
  IFNGR1:JAK1:INFGR2:JAK2:JAK1,2 inhibitors = complex of IFNGR1:JAK1:INFGR2:JAK2, JAK1,2 inhibitors
Evidence (PubMed): 20130243, 24417533, 32278797, 20363976, 32032529, 23061660

13. IFNG dimer binds IFNG inhibitors
Inputs: IFNG inhibitors + IFNG dimer
Outputs: IFNG dimer:IFNG inhibitors
Location: extracellular region
Where:
  IFNG inhibitors = any of emapalumab (9295), fontolizumab (9847)
  IFNG dimer:IFNG inhibitors = complex of IFNG inhibitors, IFNG dimer
Evidence (PubMed): 16507585, 15388922, 19637334, 20049711, 30617216

Genes (sub-pathways included) (23): 9295, 9847, Camk2a, Camk2b, Camk2d, Camk2g, Ifng, Ifngr1, Ifngr2, Jak1, Jak2, Mapk1, Mapk3, Pias1, Prkcd, Ptpn2, Ptpn6, Raf1, Socs1, Socs3, Stat1, Sumo1, Ybx1